Organism: Chenopodium quinoa
Source: MapMan bin assignment (PLAZA 5.0)

Subgroup 1 (88):
AUR62024642, AUR62022617, AUR62030596, LOC110701089, LOC110714731, AUR62028825, AUR62010755, AUR62004902, AUR62020288, LOC110720931, AUR62012478, AUR62000311, LOC110682067, AUR62030160, AUR62036235, AUR62002702, AUR62008370, AUR62027582, AUR62038863, LOC110705651, AUR62021729, AUR62024046, LOC110725171, AUR62004415, AUR62023044,
LOC110735049, AUR62007485, AUR62023400, LOC110706383, LOC110739966, AUR62013751, AUR62020314, LOC110705289, AUR62006150, LOC110704656, AUR62040434, AUR62015063, AUR62015908, AUR62024943, LOC110731563, AUR62029580, LOC110722558, AUR62034455, AUR62031604, AUR62032241, LOC110729570, AUR62017958, LOC110710397, LOC110702616, LOC110711488,
AUR62024618, AUR62040662, AUR62004411, LOC110701898, AUR62011926, LOC110682343, AUR62037715, LOC110716147, LOC110706462, AUR62011775, AUR62003119, AUR62030260, LOC110684199, LOC110722668, LOC110708224, LOC110738211, AUR62037832, AUR62022621, AUR62010821, AUR62038851, LOC110730454, AUR62007938, AUR62038238, LOC110714054, AUR62016230,
LOC110737126, AUR62015815, LOC110731310, LOC110698105, AUR62038804, AUR62005736, AUR62012739, AUR62019339, LOC110713207, AUR62030836, AUR62011795, LOC110690718, AUR62017056

Subgroup 2 (4):
AUR62017026, AUR62018716, AUR62027803, LOC110732541

MapMan bin: RNA biosynthesis > transcriptional regulation > WRKY transcription factor activity
Identifier: 15.5.22
Parent bin: RNA biosynthesis > transcriptional regulation
Child terms with annotated genes: RNA biosynthesis > transcriptional regulation > WRKY transcription factor activity > transcription factor (WRKY) (88); RNA biosynthesis > transcriptional regulation > WRKY transcription factor activity > WRKY-regulatory transcriptional co-factor (VQ) (4)
